# Arginine and proline metabolism - Rhincodon typus (whale shark)
KEGG pathway rtp00330
Organism: Rhincodon typus (whale shark) (Eukaryotes > Animals > other Vertebrates > Cartilaginous fishes)
Projected from a reference pathway through KEGG orthologs, so not all of it need apply to this organism.
Class: Metabolism > Amino acid metabolism

Proline metabolism (module M00972, complete in this genome):
Step 1: L-Ornithine <=> L-Glutamate 5-semialdehyde. L-Ornithine + 2-Oxoglutarate <=> L-Glutamate 5-semialdehyde + L-Glutamate (R00667, EC 2.6.1.13). Catalysed by ornithine--oxo-acid transaminase: oat (109919769).
Step 2: L-Glutamate 5-semialdehyde <=> (S)-1-Pyrroline-5-carboxylate. L-Glutamate 5-semialdehyde <=> (S)-1-Pyrroline-5-carboxylate + H2O (R03314). Non-enzymatic.
Step 3: (S)-1-Pyrroline-5-carboxylate <=> L-Proline. L-Proline + NAD+ <=> (S)-1-Pyrroline-5-carboxylate + NADH + H+ (R01248, EC 1.5.1.2). Catalysed by pyrroline-5-carboxylate reductase: 109913924, pycr3 (109925384). Alternatively: L-Proline + NADP+ <=> (S)-1-Pyrroline-5-carboxylate + NADPH + H+ (R01251, EC 1.5.1.2). Catalysed by pyrroline-5-carboxylate reductase: 109913924, pycr3.
Step 4: L-Proline => (S)-1-Pyrroline-5-carboxylate. L-Proline + Quinone <=> (S)-1-Pyrroline-5-carboxylate + Hydroquinone (R01253, EC 1.5.5.2). Catalysed by proline dehydrogenase: 109926725.

Creatine pathway (module M00047, complete in this genome):
Step 1: L-Arginine <=> Guanidinoacetate. L-Arginine + Glycine <=> L-Ornithine + Guanidinoacetate (R00565, EC 2.1.4.1). Catalysed by glycine amidinotransferase: gatm (109914139).
Step 2: Guanidinoacetate => Creatine. S-Adenosyl-L-methionine + Guanidinoacetate <=> S-Adenosyl-L-homocysteine + Creatine (R01883, EC 2.1.1.2). Catalysed by guanidinoacetate N-methyltransferase: 109915729, 109915730.
Step 3: Creatine => Phosphocreatine. ATP + Creatine <=> ADP + Phosphocreatine (R01881, EC 2.7.3.2). Catalysed by creatine kinase: 109919523, 109936081; creatine kinase M-type: 109920926.
Step 4: Phosphocreatine => Creatinine. Phosphocreatine <=> Creatinine + Orthophosphate (R07420). Non-enzymatic.

Polyamine biosynthesis, arginine => ornithine => putrescine (module M00134, complete in this genome):
Step 1: L-Arginine => L-Ornithine. L-Arginine + H2O <=> L-Ornithine + Urea (R00551, EC 3.5.3.1). Catalysed by arginase: 109916401, arg2 (109936307).
Step 2: L-Ornithine => Putrescine. L-Ornithine <=> Putrescine + CO2 (R00670, EC 4.1.1.17). Catalysed by ornithine decarboxylase: odc1 (109912068), 109930202.

GABA biosynthesis, eukaryotes, putrescine => GABA (module M00135, complete in this genome):
Step 1: Putrescine => N-Acetylputrescine. Reaction R01156. No gene is listed for this step.
Step 2: N-Acetylputrescine => N4-Acetylaminobutanal. N-Acetylputrescine + H2O + Oxygen <=> N4-Acetylaminobutanal + Ammonia + Hydrogen peroxide (R04025, EC 1.4.3.4). Catalysed by monoamine oxidase: maoa (109913178), 109934577.
Step 3: N4-Acetylaminobutanal => 4-Acetamidobutanoate. N4-Acetylaminobutanal + NAD+ + H2O <=> 4-Acetamidobutanoate + NADH + H+ (R05050, EC 1.2.1.3). Catalysed by aldehyde dehydrogenase (NAD+): 109919973, 109928755, 109934852; aldehyde dehydrogenase family 9 member A1: aldh9a1a.1 (109934140); aldehyde dehydrogenase family 7 member A1: 109914520.
Step 4: 4-Acetamidobutanoate => 4-Aminobutanoate. Reaction R01987. No gene is listed for this step.

Polyamine biosynthesis, arginine => agmatine => putrescine => spermidine (module M00133, partly present):
Step 1: L-Arginine => Agmatine. Reaction R00566. No gene is listed for this step.
Step 2: Agmatine => Putrescine. Reaction R01157. No gene is listed for this step.
Step 3: New starting compound: S-Adenosyl-L-methionine => S-Adenosylmethioninamine. S-Adenosyl-L-methionine + H+ <=> S-Adenosylmethioninamine + CO2 (R00178, EC 4.1.1.50). Catalysed by S-adenosylmethionine decarboxylase: amd1 (109920339).
Step 4: S-Adenosylmethioninamine + Putrescine => Spermidine. S-Adenosylmethioninamine + Putrescine <=> 5'-Methylthioadenosine + Spermidine (R01920, EC 2.5.1.16). Catalysed by spermidine synthase: srm (109913430).

Further reactions:
- L-Glutamate 5-semialdehyde => L-Glutamate. L-Glutamate 5-semialdehyde + NADP+ + H2O <=> L-Glutamate + NADPH + H+ (R13148, EC 1.2.1.88). Catalysed by 1-pyrroline-5-carboxylate dehydrogenase: aldh4a1 (109932130).
- L-Arginine => N(omega)-Hydroxyarginine. L-Arginine + Oxygen + NADPH + H+ <=> N(omega)-Hydroxyarginine + NADP+ + H2O (R00558, EC 1.14.13.39). Catalysed by nitric-oxide synthase, brain: nos1 (109914181); nitric-oxide synthase, inducible: 109927199.
- N(omega)-Hydroxyarginine => Nitric oxide. NADPH + 2 N(omega)-Hydroxyarginine + 2 Oxygen + H+ <=> NADP+ + 2 Nitric oxide + 2 L-Citrulline + 2 H2O (R00111, EC 1.14.13.39). Catalysed by nitric-oxide synthase, brain: nos1; nitric-oxide synthase, inducible: 109927199.
- 4-Guanidinobutanoate <=> 4-Aminobutanoate. 4-Guanidinobutanoate + H2O <=> 4-Aminobutanoate + Urea (R01990, EC 3.5.3.7). Catalysed by taurocyamine/4-guanidinobutanoate/3-guanidinopropanoate hydrolase: agmat (109927822).
- 4-Aminobutanoate => 4-Guanidinobutanoate. L-Arginine + 4-Aminobutanoate <=> L-Ornithine + 4-Guanidinobutanoate (R01989, EC 2.1.4.1). Catalysed by glycine amidinotransferase: gatm.
- 4-Aminobutanoate => Homocarnosine. Homocarnosine + H2O <=> 4-Aminobutanoate + L-Histidine (R01992, EC 3.4.13.18). Catalysed by cytosolic nonspecific dipeptidase: 109926834, cndp2 (109930436).
- Putrescine => 4-Aminobutyraldehyde. Putrescine + Oxygen + H2O <=> 4-Aminobutyraldehyde + Ammonia + Hydrogen peroxide (R01151, EC 1.4.3.22). Catalysed by diamine oxidase: aoc1 (109924491).
- 4-Aminobutyraldehyde => 4-Aminobutanoate. 4-Aminobutyraldehyde + NADP+ + H2O <=> 4-Aminobutanoate + NADPH + H+ (R01986, EC 1.2.1.3). Catalysed by aldehyde dehydrogenase (NAD+): 109919973, 109928755, 109934852; aldehyde dehydrogenase family 9 member A1: aldh9a1a.1; aldehyde dehydrogenase family 7 member A1: 109914520.
- 4-Aminobutyraldehyde => 4-Aminobutanoate. 4-Aminobutyraldehyde + NAD+ + H2O <=> 4-Aminobutanoate + NADH + H+ (R02549, EC 1.2.1.3). Catalysed by aldehyde dehydrogenase (NAD+): 109919973, 109928755, 109934852; aldehyde dehydrogenase family 9 member A1: aldh9a1a.1; aldehyde dehydrogenase family 7 member A1: 109914520.
- Putrescine => N-Acetylputrescine. Acetyl-CoA + Putrescine <=> CoA + N-Acetylputrescine (R01154, EC 2.3.1.57). Catalysed by diamine N-acetyltransferase: 109937441, 125487859.
- S-Adenosylmethioninamine + Spermidine => Spermine. S-Adenosylmethioninamine + Spermidine <=> 5'-Methylthioadenosine + Spermine (R02869, EC 2.5.1.22). Catalysed by spermine synthase: sms (109931901).
- Spermine => Spermidine. Spermine + Oxygen + H2O <=> Spermidine + 3-Aminopropanal + Hydrogen peroxide (R09076, EC 1.5.3.16). Catalysed by spermine oxidase: smox (109933762).
- L-Glutamate 5-semialdehyde => L-Glutamate. L-Glutamate 5-semialdehyde + NAD+ + H2O <=> L-Glutamate + NADH + H+ (R00245, EC 1.2.1.88). Catalysed by 1-pyrroline-5-carboxylate dehydrogenase: aldh4a1.
- (S)-1-Pyrroline-5-carboxylate => L-Glutamate. (S)-1-Pyrroline-5-carboxylate + NAD+ + 2 H2O <=> L-Glutamate + NADH + H+ (R00707, EC 1.2.1.88). Catalysed by 1-pyrroline-5-carboxylate dehydrogenase: aldh4a1.
- L-Proline => Hydroxyproline. L-Proline + 2-Oxoglutarate + Oxygen <=> Hydroxyproline + Succinate + CO2 (R01252, EC 1.14.11.2). Catalysed by prolyl 4-hydroxylase: p4ha3 (109910586), 109927709, p4ha1b (109936855).
- L-1-Pyrroline-3-hydroxy-5-carboxylate => Hydroxyproline. Hydroxyproline + NAD+ <=> L-1-Pyrroline-3-hydroxy-5-carboxylate + NADH + H+ (R03291, EC 1.5.1.2). Catalysed by pyrroline-5-carboxylate reductase: 109913924, pycr3.
- L-1-Pyrroline-3-hydroxy-5-carboxylate => Hydroxyproline. Hydroxyproline + NADP+ <=> L-1-Pyrroline-3-hydroxy-5-carboxylate + NADPH + H+ (R03293, EC 1.5.1.2). Catalysed by pyrroline-5-carboxylate reductase: 109913924, pycr3.
- L-4-Hydroxyglutamate semialdehyde => L-erythro-4-Hydroxyglutamate. L-erythro-4-Hydroxyglutamate + NADH + H+ <=> L-4-Hydroxyglutamate semialdehyde + NAD+ + H2O (R05051, EC 1.2.1.88). Catalysed by 1-pyrroline-5-carboxylate dehydrogenase: aldh4a1.
- L-erythro-4-Hydroxyglutamate => (4R)-4-Hydroxy-2-oxoglutarate. L-erythro-4-Hydroxyglutamate + 2-Oxoglutarate <=> (4R)-4-Hydroxy-2-oxoglutarate + L-Glutamate (R05052, EC 2.6.1.1). Catalysed by aspartate aminotransferase, cytoplasmic: got1 (109922767); aspartate aminotransferase, mitochondrial: 109920850.
- (4R)-4-Hydroxy-2-oxoglutarate => Glyoxylate + Pyruvate. (4R)-4-Hydroxy-2-oxoglutarate <=> Pyruvate + Glyoxylate (R00471, EC 4.1.3.16). Catalysed by 4-hydroxy-2-oxoglutarate aldolase: hoga1 (109921722).
- L-1-Pyrroline-3-hydroxy-5-carboxylate => L-erythro-4-Hydroxyglutamate. L-1-Pyrroline-3-hydroxy-5-carboxylate + NAD+ + 2 H2O <=> L-erythro-4-Hydroxyglutamate + NADH + H+ (R04444, EC 1.2.1.88). Catalysed by 1-pyrroline-5-carboxylate dehydrogenase: aldh4a1.
- L-1-Pyrroline-3-hydroxy-5-carboxylate => L-erythro-4-Hydroxyglutamate. L-1-Pyrroline-3-hydroxy-5-carboxylate + NADP+ + 2 H2O <=> L-erythro-4-Hydroxyglutamate + NADPH + H+ (R04445, EC 1.2.1.88). Catalysed by 1-pyrroline-5-carboxylate dehydrogenase: aldh4a1.
- D-Proline => 1-Pyrroline-2-carboxylate. D-Proline + Oxygen <=> 1-Pyrroline-2-carboxylate + Hydrogen peroxide (R02894, EC 1.4.3.3). Catalysed by D-amino-acid oxidase: 109927903.
- Peptide => L-Proline. Peptide + H2O <=> L-Proline + Peptide (R00135, EC 3.4.11.5). Catalysed by cytosol aminopeptidase: lap3 (109938718).
- trans-3-Hydroxy-L-proline => 1-Pyrroline-2-carboxylate. trans-3-Hydroxy-L-proline <=> 1-Pyrroline-2-carboxylate + H2O (R04374, EC 4.2.1.77). Catalysed by trans-L-3-hydroxyproline dehydratase: 109931773.

Modules complete in this genome:
- Polyamine biosynthesis, arginine => ornithine => putrescine (M00134)
- GABA biosynthesis, eukaryotes, putrescine => GABA (M00135)
- Creatine pathway (M00047)
- Proline degradation, proline => glutamate (M00970)
- Proline metabolism (M00972)
